# Cell wall organisation > sporopollenin > exine wall formation

Organism: Chara braunii
Source: MapMan bin assignment (PLAZA 5.0)

Cell wall organisation > sporopollenin > exine wall formation > exine patterning factor (NEF1) (1):
CBR_g38877

Cell wall organisation > sporopollenin > exine wall formation > primexine deposition factor (NPU) (1):
CBR_g50885

Identifier: 21.8.3
Parent bin: Cell wall organisation > sporopollenin
Child terms with annotated genes: Cell wall organisation > sporopollenin > exine wall formation > exine patterning factor (NEF1) (1); Cell wall organisation > sporopollenin > exine wall formation > primexine deposition factor (NPU) (1)
